# Protein homeostasis > protein quality control > ER Quality Control (ERQC) machinery > BiP chaperone system > ERdj3B-BiP-SDF2 chaperone complex > chaperone component BiP

Organism: Manihot esculenta
Source: MapMan bin assignment (MapMan store resource 540)

Genes assigned to this bin (4):
LOC110610426, LOC110614116, LOC110626210, LOC110602123

Identifier: 19.1.1.2.1.1
Parent bin: Protein homeostasis > protein quality control > ER Quality Control (ERQC) machinery > BiP chaperone system > ERdj3B-BiP-SDF2 chaperone complex
